Organism: Pigmentiphaga humi. Proteins placed by automatic annotation (unreviewed entries).

Sub-pathway: L-ectoine from L-aspartate 4-semialdehyde
Step 1 of 3: diaminobutyrate--2-oxoglutarate transaminase (EC 2.6.1.76). Genes: ectB (PIGHUM_01155, A0A3P4B1T2)
  L-2,4-diaminobutanoate + 2-oxoglutarate = L-aspartate 4-semialdehyde + L-glutamate [RHEA:11160]
Step 2 of 3: diaminobutyrate acetyltransferase (EC 2.3.1.178). Genes: ectA (PIGHUM_01156, A0A3P4B0K4)
  L-2,4-diaminobutanoate + acetyl-CoA = (2S)-4-acetamido-2-aminobutanoate + CoA + H(+) [RHEA:16901]
Step 3 of 3: ectoine synthase (EC 4.2.1.108). Genes: ectC (PIGHUM_01154, A0A3P4AYE6)
  (2S)-4-acetamido-2-aminobutanoate = L-ectoine + H2O [RHEA:17281]

Pathway: ectoine biosynthesis (amine and polyamine biosynthesis) in Pigmentiphaga humi.
